MapMan bin: RNA biosynthesis > organelle machinery > RNA polymerase activities > plastid-encoded RNA polymerase (PEP) complex > essential co-factor components > component PAP11/MURE
Species: Coffea canephora
Database: MapMan bin assignment (PLAZA 5.0)
Identifier: 15.6.1.2.2.11
Parent bin: RNA biosynthesis > organelle machinery > RNA polymerase activities > plastid-encoded RNA polymerase (PEP) complex > essential co-factor components

Genes assigned to this bin (1):
- Cc08_g14820
